Glycine biosynthesis in Skermanella aerolata

Class: Amino-acid biosynthesis. Proteins placed by automatic annotation (unreviewed entries).

Sub-pathway: glycine from L-serine
Step 1 of 1: glycine hydroxymethyltransferase (EC 2.1.2.1). Genes: glyA2_1 (SAE02_62510, A0A512E038), glyA2_2 (SAE02_68440, A0A512E1Z6)
  (6R)-5,10-methylene-5,6,7,8-tetrahydrofolate + glycine + H2O = (6S)-5,6,7,8-tetrahydrofolate + L-serine [RHEA:15481]
